Sucrose metabolism in Clostridium thermosuccinogenes

Class: Glycan biosynthesis. Proteins placed by automatic annotation (unreviewed entries).

Other members. Genes: CDQ84_17805 (A0A2K2F738)
